# Solute transport > carrier-mediated transport > MOP superfamily > lipid-linked oligosaccharide transporter (RFT)

Organism: Dioscorea dumetorum
Source: MapMan bin assignment (PLAZA 5.0)

Genes assigned to this bin (2):
- DDU102G0036
- DDU598G0008

Identifier: 24.2.4.2
Parent bin: Solute transport > carrier-mediated transport > MOP superfamily
